Homologous recombination - Parastagonospora nodorum
KEGG pathway pno03440
Organism: Parastagonospora nodorum (Eukaryotes > Fungi > Ascomycetes > Dothideomycetes)
The steps and any description are KEGG's general ones. This genome's genes are matched to them by orthology.
Class: Genetic Information Processing > Replication and repair

Homologous recombination (HR) is essential for the accurate repair of DNA double-strand breaks (DSBs), potentially lethal lesions. HR takes place in the late S-G2 phase of the cell cycle and involves the generation of a single-stranded region of DNA, followed by strand invasion, formation of a Holliday junction, DNA synthesis using the intact strand as a template, branch migration and resolution. It is investigated that RecA/Rad51 family proteins play a central role. The breast cancer susceptibility protein Brca2 and the RecQ helicase BLM (Bloom syndrome mutated) are tumor suppressors that maintain genome integrity, at least in part, through HR.

Interactions and regulation (reference wiring, genes placed by orthology)
* SNOG_14194 [RAD50] binds SNOG_14985 [MRE11].

Genes
* SNOG_14194: hypothetical protein [K10866; EC 3.6.-.-]
* SNOG_14985: hypothetical protein [K10865]
* SNOG_10357 SNOG_10358 (SNOG_10359): hypothetical protein [K04728; EC 2.7.11.1]
* SNOG_07135: hypothetical protein [K10881]
* SNOG_01234: hypothetical protein [K10958]
* SNOG_02875: hypothetical protein [K07466]
* SNOG_07099: hypothetical protein [K10739]
* SNOG_10424: hypothetical protein [K10740]
* SNOG_14960 (SNOG_14961): hypothetical protein [K04482]
* SNOG_05145: hypothetical protein [K10873]
* SNOG_03305: hypothetical protein [K10875; EC 5.6.2.-]
* SNOG_01978 (SNOG_01979): hypothetical protein [K10877; EC 5.6.2.-]
* SNOG_10753: hypothetical protein [K02327; EC 2.7.7.7]
* SNOG_03956: hypothetical protein [K02328]
* SNOG_08975: hypothetical protein [K03504]
* SNOG_14048: hypothetical protein [K03505]
* SNOG_14677: hypothetical protein [K03165; EC 5.6.2.1]
